Pathway: Peroxisome - Pasteurella canis
KEGG pathway pcai04146
Organism: Pasteurella canis (Prokaryotes > Bacteria > other Gammaproteobacteria > Pasteurella)
Genes are placed on KEGG's reference pathway by orthology. The organism may not use every step.
Class: Cellular Processes > Transport and catabolism

Peroxisomes are essential organelles that play a key role in redox signalling and lipid homeostasis. They contribute to many crucial metabolic processes such as fatty acid oxidation, biosynthesis of ether lipids and free radical detoxification. The biogenesis of peroxisomes starts with the early peroxins PEX3, PEX16 and PEX19 and proceeds via several steps. The import of membrane proteins into peroxisomes needs PEX19 for recognition, targeting and insertion via docking at PEX3. Matrix proteins in the cytosol are recognized by peroxisomal targeting signals (PTS) and transported to the docking complex at the peroxisomal membrane. Peroxisomes' deficiencies lead to severe and often fatal inherited peroxisomal disorders (PD). PDs are usually classified in two groups. The first group is disorders of peroxisome biogenesis which include Zellweger syndrome, and the second group is single peroxisomal enzyme deficiencies.

Genes
fadD (K7G93_000810): long-chain-fatty-acid--CoA ligase FadD [K01897; EC 6.2.1.3]
K7G93_001072: long-chain fatty acid--CoA ligase [K01897; EC 6.2.1.3]
nudC (K7G93_001951): NAD(+) diphosphatase [K03426; EC 3.6.1.22]
icd (K7G93_001801): NADP-dependent isocitrate dehydrogenase [K00031; EC 1.1.1.42]
K7G93_001217: catalase [K03781; EC 1.11.1.6]
K7G93_001316: superoxide dismutase family protein [K04565; EC 1.15.1.1]
sodA (K7G93_001258): superoxide dismutase [Mn] [K04564; EC 1.15.1.1]
